Pathway: DNA replication - Dickeya solani IPO 2222
KEGG pathway dso03030
Organism: Dickeya solani IPO 2222 (Prokaryotes > Bacteria > Enterobacteria > Dickeya)
The steps and any description are KEGG's general ones. This genome's genes are matched to them by orthology.
Class: Genetic Information Processing > Replication and repair

[Genes]
- A4U42_19095: DNA polymerase III subunit theta [K02345; EC 2.7.7.7]
- A4U42_03685: DNA polymerase III subunit epsilon [K02342; EC 2.7.7.7]
- dnaE (A4U42_14035): DNA polymerase III subunit alpha [K02337; EC 2.7.7.7]
- A4U42_14680: DNA polymerase III subunit gamma/tau [K02343; EC 2.7.7.7]
- A4U42_00960: DNA polymerase III subunit delta' [K02341; EC 2.7.7.7]
- holA (A4U42_15080): DNA polymerase III subunit delta [K02340; EC 2.7.7.7]
- A4U42_12395: DNA polymerase III subunit psi [K02344; EC 2.7.7.7]
- A4U42_11120: DNA polymerase III subunit chi [K02339; EC 2.7.7.7]
- A4U42_09120: DNA polymerase III subunit beta [K02338; EC 2.7.7.7]
- A4U42_05060: replicative DNA helicase [K02314; EC 5.6.2.3]
- dnaG (A4U42_12165): DNA primase [K02316; EC 2.7.7.101]
- A4U42_05120: single-stranded DNA-binding protein [K03111]
- A4U42_03690: ribonuclease HI [K03469; EC 3.1.26.4]
- rnhB (A4U42_14030): ribonuclease HII [K03470; EC 3.1.26.4]
- A4U42_08685: DNA polymerase I [K02335; EC 2.7.7.7]
- ligA (A4U42_04640): DNA ligase (NAD(+)) LigA [K01972; EC 6.5.1.2]
- ligB (A4U42_08595): DNA ligase B [K01972; EC 6.5.1.2]
